Organism: Musa acuminata
Source: MapMan bin assignment (PLAZA 5.0)

Genes assigned to this bin (39):
Ma06_g00550, Ma02_g06700, Ma03_g06710, Ma03_g28610, Ma06_g06610, Ma09_g28920, Ma07_g14930, Ma07_g22160, Ma05_g13860, Ma02_g18200, Ma02_g05050, Ma11_g05800, Ma11_g22630, Ma10_g08750, Ma01_g21570, Ma06_g22710, Ma09_g11930, Ma01_g03590, Ma08_g15560, Ma03_g11050, Ma10_g02310, Ma02_g06070, Ma08_g09400, Ma07_g20400, Ma10_g30140,
Ma07_g10420, Ma03_g14180, Ma01_g13110, Ma06_g05010, Ma09_g23840, Ma05_g21950, Ma09_g18760, Ma11_g20370, Ma10_g02660, Ma05_g03230, Ma05_g31080, Ma01_g02030, Ma06_g02790, Ma08_g24110

MapMan bin: RNA biosynthesis > transcriptional regulation > AHL transcription factor superfamily > clade-A transcription factor (AHL)
Identifier: 15.5.8.1
Parent bin: RNA biosynthesis > transcriptional regulation > AHL transcription factor superfamily
